One subsystem of EMBL GEMs Bacillus weihaiensis Alg07, a genome-scale metabolic model of Bacillus weihaiensis Alg07: 23 reactions and 20 genes.
The model file names no subsystems; reactions are grouped by the subsystem or pathway that their identifiers have in BiGG, VMH, KEGG or MetaCyc, so a group may be only a fragment of its pathway.

1. Acetylornithine deacetylase, EC 3.5.1.14, 3.5.1.16
   N2-Acetyl-L-ornithine + H2O → Acetate + L Ornithine  (cytosol)
   Genes: WP_072580406.1

2. N6 acetyl LL 2 6 diaminoheptanedioate amidohydrolase
   H2O + N6 Acetyl LL 2 6 diaminopimelate ⇌ LL-2,6-Diaminoheptanedioate + Acetate  (cytosol)
   Genes: WP_072580263.1

3. Ornithine carbamoyltransferase, EC 2.1.3.3
   Carbamoyl phosphate + L Ornithine ⇌ L-Citrulline + H+ + Phosphate  (cytosol)
   Genes: WP_072580731.1

4. Ornithine transaminase, EC 2.6.1.13
   2-Oxoglutarate + L Ornithine → L-Glutamate + L-Glutamate 5-semialdehyde  (cytosol)
   Genes: WP_072580483.1

5. Acetyl L L diaminopimelate aminotransferase
   L-Glutamate + N Acetyl L 2 amino 6 oxopimelate → 2-Oxoglutarate + N6 Acetyl LL 2 6 diaminopimelate  (cytosol)
   Genes: WP_072580291.1

6. Histidinol phosphate transaminase, EC 2.6.1.9
   L-Glutamate + 3-(Imidazol-4-yl)-2-oxopropyl phosphate → 2-Oxoglutarate + H+ + L-Histidinol phosphate  (cytosol)
   Genes: WP_072578438.1 or WP_072579399.1

7. Ornithine transacetylase, EC 2.3.1.35
   N2-Acetyl-L-ornithine + L-Glutamate ⇌ N-Acetyl-L-glutamate + L Ornithine  (cytosol)
   Genes: WP_099092780.1

8. Tetrahydrodipicolinate acetyltransferase, EC 2.3.1.-, 2.3.1.89
   Acetyl-CoA + H2O + 2,3,4,5-Tetrahydrodipicolinate → CoA + N Acetyl L 2 amino 6 oxopimelate  (cytosol)
   Genes: WP_072580264.1

9. Arginase, EC 3.5.3.1
   L-Arginine + H2O → Urea + L Ornithine  (cytosol)
   Genes: WP_072580484.1

10. Dihydroxy acid dehydratase  2 3 dihydroxy 3 methylpentanoate
   (R)-2,3-Dihydroxy-3-methylpentanoate → H2O + R 2 Oxo 3 methylpentanoate  (cytosol)

11. Isoleucine dehydrogenase, EC 1.4.1.20, 1.4.1.9
   H2O + L-Isoleucine + NAD+ ⇌ H+ + NADH + Ammonium + R 2 Oxo 3 methylpentanoate  (cytosol)
   Genes: WP_072579257.1

12. 2 3 diketo 5 methylthiopentyl 1 phosphate enolase, EC 3.1.3.77, 5.3.2.5
   2,3-diketo-5-methylthio-1-phosphopentane ⇌ H+ + 2 hydroxy 3 keto 5 methylthiopentenyl 1 phosphate  (cytosol)
   Genes: WP_072580351.1

13. 2 hydroxy 3 keto 5 methylthiopentenyl 1 phosphate phophatase
   H2O + 2 hydroxy 3 keto 5 methylthiopentenyl 1 phosphate → H+ + Phosphate + 1 2 dihydroxy 3 keto 5 methylthiopentene  (cytosol)
   Genes: WP_072580350.1

14. 3 hydroxyisobutyrate dehydrogenase
   NAD+ + 3-Hydroxy-2-methylpropanoate → H+ + NADH + 2R 2 Methyl 3 oxopropanoate  (cytosol)

15. Imidazole glycerol 3 phosphate synthase, EC 2.4.2.-, 4.1.3.-, 4.3.2.
   L-Glutamine + 5-[(5-phospho-1-deoxyribulos-1-ylamino)methylideneamino]-1-(5-phosphoribosyl)imidazole-4-carboxamide → 5-Amino-1-(5-Phospho-D-ribosyl)imidazole-4-carboxamide + D-erythro-1-(Imidazol-4-yl)glycerol 3-phosphate + L-Glutamate + 2 H+  (cytosol)
   Genes: WP_072578440.1

16. Imidazoleglycerol phosphate dehydratase, EC 4.2.1.19
   D-erythro-1-(Imidazol-4-yl)glycerol 3-phosphate + H+ → H2O + 3-(Imidazol-4-yl)-2-oxopropyl phosphate  (cytosol)
   Genes: WP_072578437.1

17. L methionine R oxide reductase  trdrd
   Reduced thioredoxin + L methionine R oxide → H2O + L-Methionine + Oxidized thioredoxin  (cytosol)

18. L methionine S oxide reductase  H2O2
   Hydrogen peroxide + L-Methionine → H2O + L Methionine S oxide  (cytosol)
   Genes: WP_072579501.1

19. L methionine S oxide reductase  trdrd, EC 1.8.4.13, 1.8.4.14
   Reduced thioredoxin + L Methionine S oxide → H2O + L-Methionine + Oxidized thioredoxin  (cytosol)
   Genes: WP_072579501.1

20. Methylmalonate semialdehyde dehydrogenase  acylating
   CoA + NAD+ + S Methylmalonate semialdehyde → CO2 + NADH + Propanoyl-CoA  (cytosol)
   Genes: WP_072581107.1

21. Phosphoribosyl AMP cyclohydrolase, EC 3.5.4.19
   H+ + H2O + 1-(5-Phosphoribosyl)-AMP → 1-(5-Phosphoribosyl)-5-[(5-phosphoribosylamino)methylideneamino]imidazole-4-carboxamide  (cytosol)
   Genes: WP_072578441.1

22. O succinylhomoserine lyase  methanethiol, EC 4.2.99.9
   O-Succinyl-L-homoserine + Methanethiol → H+ + L-Methionine + Succinate  (cytosol)
   Genes: WP_072580665.1

23. 2 keto 4 methylthiobutyrate transamination
   L-Aspartate + 2-keto-4-methylthiobutyrate → L-Methionine + Oxaloacetate  (cytosol)
   Genes: WP_072580352.1

Genes: WP_072580406.1, WP_072580263.1, WP_072580264.1, WP_072580291.1, WP_072580484.1, WP_072580351.1, WP_072580350.1, WP_072578438.1, WP_072579399.1, WP_072578440.1, WP_072578437.1, WP_072579257.1, WP_072579501.1, WP_072581107.1, WP_072580731.1, WP_072580483.1, WP_099092780.1, WP_072578441.1, WP_072580665.1, WP_072580352.1

Subsystem: Amino acids and related molecules